Tetrahydrofolate interconversion in Plasmodium falciparum 3D7

Class: One-carbon metabolism. Proteins placed by automatic annotation (unreviewed entries).

Other members. Genes: PF3D7_1456100 (Q8IKR8)
